Clusters of the STRING functional association network
Organism: Lactuca sativa

Mixed, incl. PGR5-like protein 1, and Protein RETICULATA-related: LSAT_8X166701, LSAT_6X25640, LSAT_5X145360, LSAT_4X84921, LSAT_8X110401, LSAT_6X8180, LSAT_5X68661, LSAT_8X1701, LSAT_6X78800, LSAT_6X113601
Mixed, incl. GPI transamidase subunit PIG-U, and PGR5-like protein 1: LSAT_8X166701, LSAT_5X145360, LSAT_4X84921, LSAT_5X68661, LSAT_8X1701
Oligosaccharyltransferase complex: LSAT_8X92540, LSAT_1X121441, LSAT_5X182920, LSAT_3X19181, LSAT_2X12320, LSAT_2X112401, LSAT_3X29240, LSAT_9X41821, LSAT_4X144441, LSAT_6X80060
Mixed, incl. Low psii accumulation1 / Rep27, and Glutaredoxin, eukaryotic/virial: LSAT_9X11980, LSAT_9X11960, LSAT_6X93360, LSAT_1X7940, LSAT_1X31080
Peptidyl-asparagine modification, and DAD/Ost2: LSAT_5X182920, LSAT_2X12320, LSAT_9X41821, LSAT_4X144441, LSAT_6X80060
SOUL heme-binding protein, and Protein of unknown function DUF2358: LSAT_8X77160, LSAT_5X97440, LSAT_8X89141, LSAT_3X138380, LSAT_7X99401
Mostly uncharacterized, incl. Hydrophobic seed protein domain, and Transcription factor PRE: LSAT_8X55121, LSAT_5X18860, LSAT_5X18801, LSAT_8X51440, LSAT_8X52080, LSAT_4X112101, LSAT_4X109061, LSAT_8X65120, LSAT_2X38761, LSAT_8X136980, LSAT_9X116661, LSAT_5X140640, LSAT_3X50900, LSAT_2X134500, LSAT_5X152421, LSAT_3X9221, LSAT_4X115121, LSAT_5X66700, LSAT_9X65520, LSAT_2X62420, LSAT_6X21140, LSAT_8X129521, LSAT_8X135660, LSAT_6X840, LSAT_3X99000, LSAT_6X108800, LSAT_1X35700, LSAT_8X62140, LSAT_3X1361, LSAT_2X27560, LSAT_4X122861, LSAT_1X71901, LSAT_1X72740, LSAT_1X73001, LSAT_4X30341, LSAT_6X60001, LSAT_6X59961, LSAT_8X23220, LSAT_8X91381, LSAT_4X76100, LSAT_4X164320, LSAT_2X23261, LSAT_4X78000, LSAT_2X120121, LSAT_2X20280, LSAT_6X36260, LSAT_8X96240, LSAT_8X128601, LSAT_2X130741, LSAT_2X99600, LSAT_6X88640, LSAT_6X86961, LSAT_5X14660, LSAT_0X20301, LSAT_4X113941, LSAT_6X104681, LSAT_5X163080
Mostly uncharacterized, incl. Transcription factor PRE, and Protein PHOX1-4: LSAT_5X18801, LSAT_8X52080, LSAT_4X112101, LSAT_8X65120, LSAT_2X38761, LSAT_5X140640, LSAT_3X50900, LSAT_5X152421, LSAT_3X9221, LSAT_4X115121, LSAT_5X66700, LSAT_2X62420, LSAT_6X21140, LSAT_8X135660, LSAT_6X840, LSAT_6X108800, LSAT_1X35700, LSAT_2X27560, LSAT_4X122861, LSAT_1X71901, LSAT_1X72740, LSAT_4X30341, LSAT_6X59961, LSAT_8X91381, LSAT_4X76100, LSAT_4X164320, LSAT_2X120121, LSAT_6X36260, LSAT_8X128601, LSAT_2X99600, LSAT_5X14660, LSAT_0X20301, LSAT_4X113941, LSAT_6X104681, LSAT_5X163080
Mostly uncharacterized, incl. Transcription factor PRE, and Regulation of nucleus size: LSAT_8X52080, LSAT_4X112101, LSAT_2X38761, LSAT_3X50900, LSAT_5X152421, LSAT_3X9221, LSAT_4X115121, LSAT_5X66700, LSAT_2X62420, LSAT_8X135660, LSAT_6X840, LSAT_2X27560, LSAT_1X71901, LSAT_4X30341, LSAT_6X59961, LSAT_4X164320, LSAT_2X120121, LSAT_6X36260, LSAT_8X128601, LSAT_5X14660, LSAT_4X113941, LSAT_6X104681
Mixed, incl. Regulation of nucleus size, and Transcription factor PRE: LSAT_3X50900, LSAT_5X152421, LSAT_3X9221, LSAT_5X66700, LSAT_8X135660, LSAT_6X840, LSAT_4X30341, LSAT_6X59961, LSAT_2X120121, LSAT_6X36260
Mixed, incl. Transcription factor PRE, and Class III homeodomain-leucine zipper family: LSAT_3X50900, LSAT_8X135660, LSAT_4X30341, LSAT_6X59961, LSAT_2X120121
Mixed, incl. Transcription factor PRE, and Phosphoenolpyruvate carboxylase activity: LSAT_8X52080, LSAT_4X112101, LSAT_2X38761, LSAT_2X62420, LSAT_1X71901, LSAT_4X164320, LSAT_8X128601, LSAT_5X14660, LSAT_4X113941, LSAT_6X104681
Mixed, incl. Transcription factor PRE, and Plant protein of unknown function: LSAT_8X52080, LSAT_4X112101, LSAT_4X164320, LSAT_5X14660, LSAT_6X104681
Mixed, incl. Transposition, and Protein of unknown function DUF3082: LSAT_8X65120, LSAT_5X140640, LSAT_6X21140, LSAT_6X108800, LSAT_4X122861, LSAT_1X72740, LSAT_8X91381, LSAT_4X76100, LSAT_0X20301, LSAT_5X163080
Mixed, incl. Transposition, and Hydrophobic seed protein domain: LSAT_6X21140, LSAT_6X108800, LSAT_4X76100, LSAT_0X20301, LSAT_5X163080
Mostly uncharacterized, incl. Hydrophobic seed protein domain, and Regulation of nucleus size: LSAT_8X55121, LSAT_5X18860, LSAT_8X51440, LSAT_4X109061, LSAT_8X136980, LSAT_9X116661, LSAT_2X134500, LSAT_9X65520, LSAT_8X129521, LSAT_3X99000, LSAT_8X62140, LSAT_3X1361, LSAT_1X73001, LSAT_6X60001, LSAT_8X23220, LSAT_2X23261, LSAT_4X78000, LSAT_2X20280, LSAT_8X96240, LSAT_2X130741, LSAT_6X88640, LSAT_6X86961
Mostly uncharacterized, incl. Regulation of nucleus size, and Protein of unknown function DUF1195: LSAT_8X55121, LSAT_5X18860, LSAT_8X51440, LSAT_8X136980, LSAT_9X116661, LSAT_2X134500, LSAT_9X65520, LSAT_3X99000, LSAT_8X62140, LSAT_1X73001, LSAT_6X60001, LSAT_2X23261, LSAT_4X78000, LSAT_2X20280, LSAT_8X96240, LSAT_6X88640, LSAT_6X86961
Mixed, incl. Regulation of nucleus size, and Protein EMSY-LIKE, plant: LSAT_8X55121, LSAT_2X134500, LSAT_3X99000, LSAT_8X62140, LSAT_1X73001, LSAT_6X60001, LSAT_2X23261, LSAT_4X78000, LSAT_2X20280, LSAT_6X88640
Mixed, incl. Regulation of nucleus size, and Protein EMSY-LIKE, plant: LSAT_8X62140, LSAT_1X73001, LSAT_6X60001, LSAT_2X23261, LSAT_2X20280
Mixed, incl. Protein of unknown function DUF1195, and Transcription factor PRE: LSAT_5X18860, LSAT_8X51440, LSAT_8X136980, LSAT_9X116661, LSAT_9X65520, LSAT_8X96240, LSAT_6X86961
Mixed, incl. Hydrophobic seed protein domain, and MAP kinase activity: LSAT_4X109061, LSAT_8X129521, LSAT_3X1361, LSAT_8X23220, LSAT_2X130741
Mixed, incl. Glycosyl hydrolases family 28, and Protein DMP: LSAT_7X83940, LSAT_6X51900, LSAT_9X114641, LSAT_8X159221, LSAT_3X120101
Mixed, incl. Bap31/Bap29 transmembrane region, and Protein of unknown function (DUF642): LSAT_5X124281, LSAT_9X92380, LSAT_1X72600, LSAT_1X26501, LSAT_7X29861
Oligosaccharyltransferase subunit Ribophorin II, and Oligosaccharyl transferase complex, subunit OST3/OST6: LSAT_8X65321, LSAT_4X881, LSAT_7X47961, LSAT_4X80500, LSAT_3X107020
Mixed, incl. Innate immune response activating cell surface receptor signaling pathway, and Bap31/Bap29 transmembrane region: LSAT_8X142881, LSAT_6X70661, LSAT_7X47621, LSAT_1X82001, LSAT_5X43341, LSAT_9X107201
Mixed, incl. Protein BIC, and Cleavage site for pathogenic type III effector avirulence factor Avr: LSAT_4X137421, LSAT_9X20540, LSAT_1X40861, LSAT_3X61681, LSAT_8X7900
Mixed, incl. Protein BIC, and Response to magnetism: LSAT_5X164760, LSAT_6X4461, LSAT_2X81000, LSAT_4X149701, LSAT_9X38580
Mixed, incl. Protein of unknown function DUF1195, and MADS SRF-like: LSAT_3X1560, LSAT_3X42860, LSAT_6X22100, LSAT_4X136221, LSAT_1X28901, LSAT_8X89380, LSAT_4X150840, LSAT_7X17981
Oligosaccharyltransferase complex: LSAT_7X27941, LSAT_9X27880, LSAT_7X55181, LSAT_3X102840, LSAT_7X37040
Mixed, incl. Plant non-specific lipid-transfer protein/Par allergen, and Hydrophobic seed protein domain: LSAT_5X152441, LSAT_5X152461, LSAT_2X70021, LSAT_1X66180, LSAT_7X47581, LSAT_9X119720, LSAT_2X127780, LSAT_7X84341, LSAT_8X120360, LSAT_3X57140, LSAT_2X17221, LSAT_2X126701
Mixed, incl. Plant non-specific lipid-transfer protein/Par allergen, and Phloem protein 2: LSAT_5X152461, LSAT_9X119720, LSAT_3X57140, LSAT_2X17221, LSAT_2X126701
Mixed, incl. Hydrophobic seed protein domain, and Plant non-specific lipid-transfer protein/Par allergen: LSAT_5X152441, LSAT_2X70021, LSAT_7X47581, LSAT_2X127780, LSAT_8X120360
Mixed, incl. Innate immune response activating cell surface receptor signaling pathway, and Wound-induced protein: LSAT_9X120001, LSAT_3X221, LSAT_1X72640, LSAT_3X40581, LSAT_0X19981
Mixed, incl. MORF/ORRM1/DAG-like, and Protein of unknown function (DUF642): LSAT_8X92140, LSAT_5X149921, LSAT_9X5821, LSAT_4X171100, LSAT_5X132621
Mostly uncharacterized, incl. Non-specific lipid-transfer protein type 2, and Succinate dehydrogenase subunit 5, mitochondrial: LSAT_7X90081, LSAT_4X174781, LSAT_0X36860, LSAT_8X142961, LSAT_3X100700, LSAT_3X19280, LSAT_6X35941, LSAT_4X136881, LSAT_7X28721, LSAT_9X32021, LSAT_3X2381, LSAT_3X320, LSAT_2X87880, LSAT_8X152500, LSAT_2X72860, LSAT_1X16560, LSAT_2X117641, LSAT_4X4540, LSAT_3X80601, LSAT_4X178380, LSAT_1X130120, LSAT_3X64401, LSAT_9X16641, LSAT_7X17921, LSAT_7X18061
Mixed, incl. inositol-1,4,5-trisphosphate 5-phosphatase activity, and Nucleotide-activated protein kinase complex: LSAT_6X35941, LSAT_9X32021, LSAT_3X320, LSAT_1X16560, LSAT_2X117641, LSAT_4X4540, LSAT_4X178380, LSAT_1X130120, LSAT_3X64401, LSAT_7X17921
Mixed, incl. inositol-1,4,5-trisphosphate 5-phosphatase activity, and Trehalose biosynthetic process: LSAT_6X35941, LSAT_2X117641, LSAT_4X178380, LSAT_3X64401, LSAT_7X17921
Mostly uncharacterized, incl. Succinate dehydrogenase subunit 5, mitochondrial, and BCAS3-like: LSAT_7X90081, LSAT_4X174781, LSAT_0X36860, LSAT_3X100700, LSAT_4X136881, LSAT_7X28721, LSAT_2X87880, LSAT_8X152500, LSAT_3X80601, LSAT_9X16641, LSAT_7X18061
Mixed, incl. Succinate dehydrogenase subunit 5, mitochondrial, and Regulation of amine transport: LSAT_4X174781, LSAT_0X36860, LSAT_3X100700, LSAT_8X152500, LSAT_3X80601, LSAT_7X18061
Mixed, incl. BCAS3-like, and Plant calmodulin-binding domain: LSAT_7X90081, LSAT_4X136881, LSAT_7X28721, LSAT_2X87880, LSAT_9X16641
